A KEGG organism pathway
Organism: Gleimia europaea (Prokaryotes > Bacteria > Actinomycetota > Gleimia)
Projected from a reference pathway through KEGG orthologs, so not all of it need apply to this organism.

[Interactions and regulation (reference wiring, genes placed by orthology)]
* beta-Lactam antibiotics inhibits CJ185_003560 [ftsI].
* beta-Lactam antibiotics indirectly activates CJ185_000275 [oppA] group (CJ185_000275 [oppA], CJ185_000280 [oppB], CJ185_000285 [oppC], CJ185_000290 [oppF]).

[Genes]
* CJ185_000275: ABC transporter substrate-binding protein [K15580]
* CJ185_000280: ABC transporter permease [K15581]
* CJ185_000285: ABC transporter permease [K15582]
* CJ185_000290: ABC transporter ATP-binding protein [K10823]
* CJ185_003560: penicillin-binding protein 2 [K03587; EC 3.4.16.4]

The pathway described above: beta-Lactam resistance - Gleimia europaea
KEGG pathway geu01501
Class: Human Diseases > Drug resistance: antimicrobial
